Heme synthesis in Bacillus smithii 7 3 47FAA
Subsystem of AGORA2 Bacillus smithii 7 3 47FAA, a genome-scale metabolic model of Bacillus smithii 7 3 47FAA, version 2.01. It holds 10 reactions and 10 genes.

1. glutamate-1-semialdehyde aminotransferase, EC 5.4.3.8
   L-Glutamate 1-semialdehyde <-> 5-Amino-4-oxopentanoate  (cytosol)
   Genes: HMPREF1015_RS06800 or HMPREF1015_RS15000

2. Porphobilinogen Synthase, EC 4.2.1.24
   2 5-Amino-4-oxopentanoate -> 2 H2O + H+ + Porphobilinogen  (cytosol)
   Genes: HMPREF1015_RS15005

3. Hydroxymethylbilane Synthase, EC 2.5.1.61, 4.3.1.8
   H2O + 4 Porphobilinogen -> Hydroxymethylbilane + 4 Ammonium  (cytosol)
   Genes: HMPREF1015_RS15015

4. Uroporphyrinogen-Iii Synthase, EC 4.2.1.75
   Hydroxymethylbilane -> H2O + Uroporphyrinogen III  (cytosol)
   Genes: HMPREF1015_RS15010

5. Uroporphyrinogen Decarboxylase (Uroporphyrinogen Iii), EC 4.1.1.37
   4 H+ + Uroporphyrinogen III -> 4 CO2 + Coproporphyrinogen III  (cytosol)
   Genes: HMPREF1015_RS06520

6. Coproporphyrinogen Oxidase (O2 Required), EC 1.3.3.3
   Coproporphyrinogen III + 2 H+ + O2 -> 2 CO2 + 2 H2O + Protoporphyrinogen IX  (cytosol)
   Genes: HMPREF1015_RS14455

7. protoporphyrin hydrolase, EC 1.3.3.4
   3 O2 + 2 Protoporphyrinogen IX -> 6 H2O + 2 Protoporphyrin  (cytosol)
   Genes: HMPREF1015_RS06510

8. Ferrochelatase, Cytosol
   Fe2+ + Protoporphyrin -> 2 H+ + Protoheme  (cytosol)
   Genes: HMPREF1015_RS06515

9. Heme O synthase, EC 2.5.1.-
   Farnesyl diphosphate + H2O + Protoheme -> Heme O + Diphosphate  (cytosol)
   Genes: HMPREF1015_RS10110

10. uroporphyrinogen decarboxylase (uroporphyrinogen I), EC 4.1.1.37
   UroporphyrinogenI + 4 H+ -> 4 CO2 + Coproporphyrinogen I  (cytosol)
   Genes: HMPREF1015_RS06520